XMP biosynthesis via de novo pathway in Halorubrum cibi

Class: Purine metabolism. Proteins placed by automatic annotation (unreviewed entries).

Sub-pathway: XMP from IMP
Step 1 of 1: IMP dehydrogenase (EC 1.1.1.205). Genes: guaB (SAMN06264867_11039, A0A521ECE6)
  IMP + NAD(+) + H2O = XMP + NADH + H(+) [RHEA:11708]
